# Sulfur relay system - Natronosalvus rutilus
KEGG pathway sawl04122
Organism: Natronosalvus rutilus (Prokaryotes > Archaea > Methanobacteriota > Natronosalvus)
Genes are placed on KEGG's reference pathway by orthology. The organism may not use every step.
Class: Genetic Information Processing > Folding, sorting and degradation

Ubiquitin and ubiquitin-like proteins (Ubls) are signalling messengers that control many cellular functions, such as cell proliferation, apoptosis, and DNA repair. It is suggested that Ub-protein modification evolved from prokaryotic sulfurtransfer systems. Molybdenum cofactor (Moco) and thiamin are sulfur-containing cofactors whose biosynthesis includes a key sulfur transfer step that uses unique sulfur carrier proteins, MoaD and ThiS. Ubiquitin, MoaD, and ThiS are all structurally related proteins whose C-termini are activated through adenylation by homologous E1-like enzymes. s2T biosynthesis may share similar chemistry with Moco and thiamin synthesis. In Saccharomyces cerevisiae, Urm1 and Uba4 function as part of a ubl protein conjugation system, though they have sequence homology to bacterial sulfur-transfer enzymes and the ability to function in sulfur transfer.

## Interactions and regulation (reference wiring, genes placed by orthology)
* NGM29_00055 [moaD] group (NGM29_00055 [moaD], NGM29_05545 [moaD], NGM29_13785 [moaD], NGM29_15660 [moaD]) activates NGM29_04705 [MOCS2B].

## Genes
* NGM29_01160: sulfurtransferase [K01011; EC 2.8.1.1, 2.8.1.2]
* NGM29_01165: sulfurtransferase [K01011; EC 2.8.1.1, 2.8.1.2]
* NGM29_08210: sulfurtransferase TusA family protein [K04085; EC 2.8.1.-]
* NGM29_13115: sulfurtransferase TusA family protein [K04085; EC 2.8.1.-]
* NGM29_04705: molybdopterin synthase [K03635; EC 2.8.1.12]
* moaA (NGM29_08535): GTP 3',8-cyclase MoaA [K03639; EC 4.1.99.22]
* NGM29_00055: MoaD family protein [K03636]
* NGM29_05545: MoaD/ThiS family protein [K03636]
* NGM29_13785: MoaD family protein [K03636]
* NGM29_15660: MoaD/ThiS family protein [K03636]
* NGM29_06525: cyclic pyranopterin monophosphate synthase MoaC [K03637; EC 4.6.1.17]
* NGM29_01850: molybdenum cofactor biosynthesis protein MoaB [K03638; EC 2.7.7.75]
* NGM29_10065: tRNA sulfurtransferase [K03151; EC 2.8.1.4]
* NGM29_04475: hypothetical protein [K03154]
